MapMan bin: RNA processing > RNA 3'-end processing > mRNA polyadenylation > Cleavage Stimulatory Factor (CstF) complex > component CstF77/Rna14
Species: Micromonas commoda
Database: MapMan bin assignment (PLAZA 5.0)
Identifier: 16.3.1.3.1
Parent bin: RNA processing > RNA 3'-end processing > mRNA polyadenylation > Cleavage Stimulatory Factor (CstF) complex

Genes assigned to this bin (1):
- MCO07G203
